# Sevir.5G292800 targets

Organism: Setaria viridis
Source: PlantRegMap
Method: promoter scan with the factor's binding motif, no further support

Genes with the motif in their promoter (450):
Sevir.5G414300, Sevir.5G405800, Sevir.9G432100, Sevir.7G042300, Sevir.5G040600, Sevir.4G194200, Sevir.6G193700, Sevir.9G318100, Sevir.7G085100, Sevir.2G359800, Sevir.1G078700, Sevir.4G111100, Sevir.5G138500, Sevir.8G063500, Sevir.2G048400, Sevir.9G436700, Sevir.6G231600, Sevir.2G427400, Sevir.6G074400, Sevir.8G133300, Sevir.2G305900, Sevir.4G267500, Sevir.3G296300, Sevir.6G197500, Sevir.1G174700,
Sevir.2G323800, Sevir.4G001200, Sevir.6G028300, Sevir.J012200, Sevir.1G303400, Sevir.2G265600, Sevir.4G242500, Sevir.4G166400, Sevir.9G378800, Sevir.4G004700, Sevir.6G030300, Sevir.6G104300, Sevir.9G015400, Sevir.9G276900, Sevir.2G202300, Sevir.1G026000, Sevir.6G018300, Sevir.3G404800, Sevir.2G336200, Sevir.1G148400, Sevir.7G140100, Sevir.4G014500, Sevir.7G239900, Sevir.2G335500, Sevir.1G285500,
Sevir.4G147800, Sevir.8G174400, Sevir.5G422700, Sevir.5G000500, Sevir.5G172500, Sevir.3G243100, Sevir.9G114700, Sevir.6G144500, Sevir.2G266700, Sevir.4G287300, Sevir.2G074500, Sevir.8G114600, Sevir.8G069200, Sevir.7G161000, Sevir.3G213200, Sevir.3G215600, Sevir.1G198800, Sevir.6G168000, Sevir.7G257300, Sevir.3G088900, Sevir.4G030400, Sevir.4G211000, Sevir.6G142600, Sevir.5G349500, Sevir.3G399600,
Sevir.1G088300, Sevir.6G033600, Sevir.5G211800, Sevir.7G209000, Sevir.2G419300, Sevir.3G372900, Sevir.1G112900, Sevir.1G296500, Sevir.8G039700, Sevir.3G257700, Sevir.9G498400, Sevir.9G301400, Sevir.4G253800, Sevir.1G143800, Sevir.6G060700, Sevir.2G223600, Sevir.2G001200, Sevir.7G330800, Sevir.J012700, Sevir.8G224400, Sevir.4G087600, Sevir.1G055800, Sevir.2G029600, Sevir.9G165600, Sevir.1G347000,
Sevir.5G431500, Sevir.6G083900, Sevir.9G263800, Sevir.7G215500, Sevir.3G345800, Sevir.3G128200, Sevir.J003700, Sevir.6G140300, Sevir.7G301300, Sevir.9G066200, Sevir.2G399500, Sevir.9G270000, Sevir.5G174600, Sevir.2G038500, Sevir.6G144400, Sevir.2G066600, Sevir.9G158700, Sevir.9G302400, Sevir.5G396200, Sevir.6G234300, Sevir.9G134500, Sevir.1G075500, Sevir.3G091300, Sevir.5G029700, Sevir.1G143900,
Sevir.4G244400, Sevir.1G294000, Sevir.9G258000, Sevir.6G234200, Sevir.2G347300, Sevir.4G071900, Sevir.5G456600, Sevir.6G085100, Sevir.9G085700, Sevir.2G430900, Sevir.2G095000, Sevir.8G072300, Sevir.2G124300, Sevir.6G191700, Sevir.9G413200, Sevir.2G065500, Sevir.5G004900, Sevir.4G004600, Sevir.3G021500, Sevir.3G276500, Sevir.9G011000, Sevir.3G325800, Sevir.7G281800, Sevir.3G172400, Sevir.2G323600,
Sevir.8G250600, Sevir.1G230300, Sevir.1G009100, Sevir.5G459200, Sevir.9G249300, Sevir.8G256700, Sevir.4G227100, Sevir.2G087400, Sevir.7G071600, Sevir.4G125200, Sevir.7G208800, Sevir.9G454600, Sevir.4G299300, Sevir.5G178100, Sevir.9G551100, Sevir.9G054600, Sevir.3G359600, Sevir.6G014100, Sevir.8G252900, Sevir.9G280300, Sevir.1G376900, Sevir.7G086300, Sevir.4G298200, Sevir.1G096900, Sevir.6G023100,
Sevir.8G096100, Sevir.3G092600, Sevir.6G242700, Sevir.2G111500, Sevir.1G054400, Sevir.6G153900, Sevir.8G009200, Sevir.6G160100, Sevir.3G069800, Sevir.9G461800, Sevir.3G284600, Sevir.5G441800, Sevir.9G411400, Sevir.2G090900, Sevir.9G484700, Sevir.5G272000, Sevir.7G175900, Sevir.4G248100, Sevir.4G279700, Sevir.8G000100, Sevir.4G047900, Sevir.5G003400, Sevir.9G351900, Sevir.9G129300, Sevir.9G308600,
Sevir.8G181900, Sevir.8G179800, Sevir.2G422900, Sevir.6G171600, Sevir.5G249000, Sevir.3G371900, Sevir.4G066800, Sevir.1G243900, Sevir.2G205000, Sevir.6G058800, Sevir.5G387000, Sevir.3G001200, Sevir.4G251600, Sevir.9G067100, Sevir.3G133100, Sevir.5G368900, Sevir.6G051400, Sevir.7G157600, Sevir.1G241800, Sevir.1G031000, Sevir.2G186200, Sevir.5G330200, Sevir.9G361700, Sevir.6G148000, Sevir.6G223300,
Sevir.7G276900, Sevir.3G189000, Sevir.2G326400, Sevir.5G115800, Sevir.4G276300, Sevir.7G120500, Sevir.9G355900, Sevir.9G546100, Sevir.4G083200, Sevir.3G284500, Sevir.6G120200, Sevir.8G072200, Sevir.7G107800, Sevir.8G214400, Sevir.3G351000, Sevir.1G094400, Sevir.8G177200, Sevir.5G274100, Sevir.6G227900, Sevir.9G461700, Sevir.1G019500, Sevir.1G098300, Sevir.5G466700, Sevir.5G196300, Sevir.9G498300,
Sevir.7G074700, Sevir.7G004800, Sevir.2G203500, Sevir.2G415900, Sevir.2G069200, Sevir.6G014300, Sevir.8G126800, Sevir.2G162400, Sevir.3G008000, Sevir.6G062000, Sevir.5G147300, Sevir.4G062400, Sevir.9G013700, Sevir.4G194000, Sevir.4G055900, Sevir.2G106000, Sevir.4G303000, Sevir.2G242400, Sevir.2G071000, Sevir.8G089500, Sevir.2G023300, Sevir.7G235800, Sevir.8G147100, Sevir.5G049800, Sevir.2G139500,
Sevir.3G276700, Sevir.5G268200, Sevir.9G096200, Sevir.2G074600, Sevir.7G335000, Sevir.8G214600, Sevir.6G226100, Sevir.9G421700, Sevir.2G145400, Sevir.1G290200, Sevir.7G310500, Sevir.9G463800, Sevir.7G085800, Sevir.5G077500, Sevir.9G265400, Sevir.J009600, Sevir.6G076600, Sevir.3G293200, Sevir.2G420300, Sevir.7G077400, Sevir.5G253000, Sevir.2G399600, Sevir.3G072800, Sevir.1G241900, Sevir.6G059200,
Sevir.7G223800, Sevir.2G125600, Sevir.2G003400, Sevir.3G402800, Sevir.8G129800, Sevir.5G056200, Sevir.2G067500, Sevir.4G120700, Sevir.9G142800, Sevir.9G356000, Sevir.9G217400, Sevir.1G071900, Sevir.3G408400, Sevir.1G249400, Sevir.2G024400, Sevir.6G232900, Sevir.4G054200, Sevir.6G218000, Sevir.7G172300, Sevir.5G379800, Sevir.2G059300, Sevir.7G066800, Sevir.4G026800, Sevir.2G401700, Sevir.4G204200,
Sevir.6G051200, Sevir.9G279500, Sevir.6G258100, Sevir.9G178400, Sevir.5G291800, Sevir.9G278200, Sevir.9G278000, Sevir.3G125300, Sevir.3G333000, Sevir.3G036900, Sevir.9G340900, Sevir.2G055900, Sevir.9G424800, Sevir.8G218900, Sevir.1G100400, Sevir.2G159600, Sevir.9G142400, Sevir.4G174500, Sevir.3G396300, Sevir.2G378800, Sevir.5G087800, Sevir.8G123500, Sevir.9G294800, Sevir.4G129100, Sevir.1G176200,
Sevir.7G283100, Sevir.8G174900, Sevir.6G226000, Sevir.1G153500, Sevir.3G008100, Sevir.4G177100, Sevir.5G238600, Sevir.5G373800, Sevir.2G139600, Sevir.8G239000, Sevir.2G025100, Sevir.3G110800, Sevir.5G446500, Sevir.7G084600, Sevir.3G059600, Sevir.3G325900, Sevir.2G237000, Sevir.6G258200, Sevir.7G085400, Sevir.2G407300, Sevir.6G092700, Sevir.3G129200, Sevir.4G055000, Sevir.9G447200, Sevir.3G316400,
Sevir.7G175000, Sevir.7G053500, Sevir.6G145700, Sevir.2G067200, Sevir.6G076300, Sevir.8G256600, Sevir.2G077100, Sevir.6G144900, Sevir.5G030100, Sevir.1G127900, Sevir.2G345200, Sevir.4G246900, Sevir.1G245500, Sevir.4G087500, Sevir.2G038600, Sevir.7G261700, Sevir.8G040800, Sevir.5G359600, Sevir.5G219900, Sevir.3G394900, Sevir.5G433300, Sevir.1G353600, Sevir.8G256200, Sevir.4G247200, Sevir.7G322600,
Sevir.5G083300, Sevir.2G241600, Sevir.4G061900, Sevir.4G160100, Sevir.6G014400, Sevir.3G048000, Sevir.9G566800, Sevir.4G230300, Sevir.9G021300, Sevir.4G190800, Sevir.6G050400, Sevir.9G452200, Sevir.8G255900, Sevir.4G025600, Sevir.9G017000, Sevir.5G369500, Sevir.5G174400, Sevir.3G131400, Sevir.7G308800, Sevir.6G002900, Sevir.7G006400, Sevir.2G215900, Sevir.8G064300, Sevir.1G147700, Sevir.2G279000,
Sevir.9G002900, Sevir.9G267800, Sevir.6G055500, Sevir.6G096600, Sevir.8G067500, Sevir.7G306000, Sevir.2G083700, Sevir.4G279600, Sevir.2G002100, Sevir.8G057800, Sevir.2G214000, Sevir.1G088400, Sevir.9G055500, Sevir.7G317100, Sevir.6G014000, Sevir.4G180800, Sevir.9G076500, Sevir.5G465000, Sevir.4G227900, Sevir.9G085100, Sevir.4G161500, Sevir.2G363300, Sevir.2G302500, Sevir.9G506800, Sevir.3G286600
